Inorganic nutrients metabolism

Organism: Brassica juncea
Source: Plant Reactome R-BJU-5368291; GO: metabolic process (GO:0008152)

Inferred computationally, by protein orthology, from the curated rice pathway; names of forms and residue numbers follow that pathway's proteins.

Parent pathway: Metabolism and regulation
Child pathways:
- Ammonia assimilation cycle
- Cyanate degradation
- Nitrate assimilation
- Sulfate activation for sulfonation
- Thiosulfate disproportionation III (rhodanese)
- Response to iron deficiency

Participating genes (sub-pathways included) (66): BjuA01g00010S, BjuA01g16260S, BjuA01g29020S, BjuA02g20040S, BjuA02g24490S, BjuA02g27370S, BjuA02g31060S, BjuA02g37060S, BjuA03g06700S, BjuA03g45210S, BjuA03g55750S, BjuA04g08290S, BjuA06g15720S, BjuA06g31480S, BjuA06g36710S, BjuA06g37830S, BjuA06g37840S, BjuA07g08130S, BjuA07g22920S, BjuA07g23490S, BjuA07g31330S, BjuA07g37530S, BjuA08g11410S, BjuA08g18520S, BjuA08g24610S, BjuA09g20410S, BjuA09g24360S, BjuA09g70390S, BjuA10g09680S, BjuA10g11620S, BjuA10g19620S, BjuA10g27240S, BjuB01g17070S, BjuB02g26540S, BjuB02g29040S, BjuB02g37820S, BjuB02g45800S, BjuB02g65850S, BjuB02g69170S, BjuB02g73080S, BjuB03g12040S, BjuB03g19110S, BjuB03g51010S, BjuB03g51840S, BjuB04g02450S, BjuB04g25290S, BjuB04g28360S, BjuB05g01180S, BjuB05g02120S, BjuB05g07320S, BjuB05g11650S, BjuB05g11660S, BjuB05g33030S, BjuB05g42660S, BjuB05g53590S, BjuB06g14740S, BjuB06g15360S, BjuB06g21620S, BjuB06g57450S, BjuB07g51480S, BjuB08g07500S, BjuB08g29430S, BjuB08g48480S, BjuUnng14440S, BjuUnng18710S, MSAMS5